IMP biosynthesis via salvage pathway in Sphaceloma murrayae

Class: Purine metabolism. Proteins placed by automatic annotation (unreviewed entries).

Other members. Genes: CAC42_5051 (A0A2K1QTY5)
